L-tryptophan biosynthesis in Nocardioides marmoriginsengisoli

Class: Amino-acid biosynthesis. Proteins placed by automatic annotation (unreviewed entries).

Sub-pathway: L-tryptophan from chorismate
Step 2 of 5: anthranilate phosphoribosyltransferase (EC 2.4.2.18). Genes: trpD (EFK50_06890, A0A3N0CLC9)
  N-(5-phospho-beta-D-ribosyl)anthranilate + diphosphate = 5-phospho-alpha-D-ribose 1-diphosphate + anthranilate [RHEA:11768]
Step 4 of 5: indole-3-glycerol-phosphate synthase (EC 4.1.1.48). Genes: trpC (EFK50_02955, A0A3N0CNE7)
  1-(2-carboxyphenylamino)-1-deoxy-D-ribulose 5-phosphate + H(+) = (1S,2R)-1-C-(indol-3-yl)glycerol 3-phosphate + CO2 + H2O [RHEA:23476]
Step 5 of 5: tryptophan synthase (EC 4.2.1.20). Genes: trpB (EFK50_02950, A0A3N0CNA4), trpA (EFK50_02945, A0A3N0CPX8)
  (1S,2R)-1-C-(indol-3-yl)glycerol 3-phosphate + L-serine = D-glyceraldehyde 3-phosphate + L-tryptophan + H2O [RHEA:10532]
